Pathway: Glycosaminoglycan biosynthesis - chondroitin sulfate / dermatan sulfate - Apis cerana (Asiatic honeybee)
KEGG pathway acer00532
Organism: Apis cerana (Asiatic honeybee) (Eukaryotes > Animals > Insects > Hymenoptera)
Genes are placed on KEGG's reference pathway by orthology. The organism may not use every step.
Class: Metabolism > Glycan biosynthesis and metabolism

Glycosaminoglycans (GAGs) are linear polysaccharide chains consisting of repeating disaccharide units and form proteglycans by covalently attaching to their core proteins. Chondroitin sulfate (CS) is a glycosaminoglycan with the disaccharide unit of beta-D-galactosamine (GalNAc) and beta-D-glucuronic acid (GlcA), and often modified with ester-linked sulfate at certain positions. Dermatan sulfate (DS) is a modified form of CS, in which a portion of D-glucuronate residues is epimerized to L-iduronates (IdoA). CS and DS are linked to serine residues in core proteins via a linkage tetrasaccharide formed by the transfer of xylose and three more residues. The assembly process of CS is initiated by transferring GalNAc residue to the linkage tetrasaccharide. The polymerization is catalyzed by bifunctional enzymes (chondroitin synthases) possessing both beta 1,3 glucuronosyltransferase and beta 1,4 N-acetylgalactosaminyltransferase activities. Chondroitin polymerization also requires the action of the chondroitin polymerizing factor. There are various O-sulfation patterns in CS and DS, where 4-O sulfation and 6-O sulfation of GalNAc and 2-O-sulfation of the uronic acids (GlcA / IdoA) are mainly found.

Glycosaminoglycan biosynthesis, linkage tetrasaccharide (module M00057, complete in this genome)
1. [Protein]-L-serine => (Xyl)1 (Ser)1. UDP-D-xylose + [Protein]-L-serine <=> UDP + G00154 (R05925, EC 2.4.2.26). Catalysed by protein xylosyltransferase: oxt (108004470).
2. (Xyl)1 (Ser)1 => (Gal)1 (Xyl)1 (Ser)1. UDP-D-galactose + G00154 <=> UDP + G00155 (R05926, EC 2.4.1.133). Catalysed by xylosylprotein 4-beta-galactosyltransferase: beta4GalT7 (107998423).
3. (Gal)1 (Xyl)1 (Ser)1 => (Gal)2 (Xyl)1 (Ser)1. UDP-D-galactose + G00155 <=> UDP + G00156 (R05927, EC 2.4.1.134). Catalysed by galactosylxylosylprotein 3-beta-galactosyltransferase: beta3GalTII (108003457).
4. (Gal)2 (Xyl)1 (Ser)1 => (Gal)2 (GlcA)1 (Xyl)1 (Ser)1. UDP-D-glucuronate + G00156 <=> UDP + G00157 (R05928, EC 2.4.1.135). Catalysed by galactosylgalactosylxylosylprotein 3-beta-glucuronosyltransferase 3: GlcAT-I (108004368).

Glycosaminoglycan biosynthesis, chondroitin sulfate backbone (module M00058, partly present)
1. (Gal)2 (GlcA)1 (Xyl)1 (Ser)1 => (Gal)2 (GalNAc)1 (GlcA)1 (Xyl)1 (Ser)1. Reaction R05929. No gene is listed for this step.
2. (Gal)2 (GalNAc)1 (GlcA)1 (Xyl)1 (Ser)1 => (Gal)2 (GalNAc)1 (GlcA)2 (Xyl)1 (Ser)1. UDP-D-glucuronate + G00158 <=> UDP + G00159 (R05931, EC 2.4.1.226). Catalysed by chondroitin polymerizing factor: Chpf (107995750); chondroitin sulfate synthase: Chsy (108000170).
3. (Gal)2 (GalNAc)1 (GlcA)2 (Xyl)1 (Ser)1 => (Gal)2 (GalNAc)2 (GlcA)2 (Xyl)1 (Ser)1. UDP-N-acetyl-D-galactosamine + G00159 <=> UDP + G00160 (R05932, EC 2.4.1.175). Catalysed by chondroitin polymerizing factor: Chpf; chondroitin sulfate synthase: Chsy.

Other genes on the map
  108001222: carbohydrate sulfotransferase 11-like [K01017; EC 2.8.2.5]
  107992444: carbohydrate sulfotransferase 11-like [K01017; EC 2.8.2.5]

Modules complete in this genome
  Glycosaminoglycan biosynthesis, linkage tetrasaccharide (M00057)
